# Zscan20
Organism: Mus musculus (translated from human by orthology)
Identifier: B2KFW1
Protein name: Zinc finger and SCAN domain-containing protein 20

Regulation collected from pathway and interaction resources:
Trim28 (Transcription intermediary factor 1-beta) regulates transcription of Zscan20 [PAZAR; PMID 17542650]
Binding partners, no direction known: Scand1 [HINT, HPRD, SPIKE; PMID 33961781, 16189514]